L-methionine biosynthesis via de novo pathway in Thermoclostridium caenicola

Class: Amino-acid biosynthesis. Proteins placed by automatic annotation (unreviewed entries).

Sub-pathway: L-homoserine from L-aspartate
Step 1 of 3: aspartate kinase (EC 2.7.2.4). Genes: SAMN05444373_101427 (A0A1M6EXF9)
  L-aspartate + ATP = 4-phospho-L-aspartate + ADP [RHEA:23776]
Step 3 of 3: homoserine dehydrogenase (EC 1.1.1.3). Genes: SAMN05444373_101514 (A0A1M6F391)
  L-homoserine + NADP(+) = L-aspartate 4-semialdehyde + NADPH + H(+) [RHEA:15761]

Sub-pathway: L-methionine from L-homocysteine (MetH route)
Step 1 of 1: methionine synthase (EC 2.1.1.13). Genes: SAMN05444373_103121 (A0A1M6HCJ9)
  (6S)-5-methyl-5,6,7,8-tetrahydrofolate + L-homocysteine = (6S)-5,6,7,8-tetrahydrofolate + L-methionine [RHEA:11172]

Sub-pathway: O-acetyl-L-homoserine from L-homoserine
Step 1 of 1: homoserine O-acetyltransferase (EC 2.3.1.31). Genes: metAA (SAMN05444373_10652, A0A1M6JZ32)
  L-homoserine + acetyl-CoA = O-acetyl-L-homoserine + CoA [RHEA:13701]
